One subsystem of ecYeastGEM (ecModels, model), a genome-scale metabolic model of Saccharomyces cerevisiae S288C: 3 reactions and 3 genes.

reaction | equation | compartment | EC | gene rule | PMID
aspartate kinase (No1) | ATP + L-aspartate + 1.2237e-06 prot_P10869 -> 4-phospho-L-aspartate + ADP | cytoplasm | - | HOM3 | -
aspartate-semialdehyde dehydrogenase (No1) | 4-phospho-L-aspartate + H+ + NADPH + 1.4635e-06 prot_P13663 -> L-aspartate 4-semialdehyde + NADP(+) + phosphate | cytoplasm | - | HOM2 | -
sulfate adenylyltransferase (No1) | ATP + H+ + sulphate + 1.1384e-05 prot_P08536 -> 5'-adenylyl sulfate + diphosphate | cytoplasm | - | MET3 | -

Genes: HOM3, HOM2, MET3

Subsystem: Monobactam biosynthesis